A KEGG organism pathway
Organism: Aspergillus oryzae (Eukaryotes > Fungi > Ascomycetes > Eurotiomycetes)
Projected from a reference pathway through KEGG orthologs, so not all of it need apply to this organism.

[Genes]
  unnamed protein product (AO090012001013): predicted protein [K13335]
  unnamed protein product (AO090009000627): predicted protein [K13336]
  unnamed protein product (AO090003000644): predicted protein [K13337]
  unnamed protein product (AO090011000621): AAA+-type ATPase [K13338; EC 3.6.4.-]
  unnamed protein product (AO090005001500): peroxisome assembly factor 2 containing the AAA+-type ATPase domain [K13339; EC 3.6.4.-]
  unnamed protein product (AO090005001175): peroxisomal targeting signal type 2 receptor [K13341]
  unnamed protein product (AO090005000623): TPR repeat-containing protein [K13342]
  unnamed protein product (AO090003000555): peroxisomal membrane anchor protein (peroxin) [K13343]
  unnamed protein product (AO090005000629): peroxisomal biogenesis protein peroxin [K13344]
  unnamed protein product (AO090102000151): predicted E3 ubiquitin ligase involved in peroxisome organization [K13345]
  unnamed protein product (AO090005000111): predicted E3 ubiquitin ligase, integral peroxisomal membrane protein [K13346; EC 2.3.2.27]
  unnamed protein product (AO090009000415): predicted E3 ubiquitin ligase [K06664; EC 2.3.2.27, 2.3.2.36]
  unnamed protein product (AO090010000224): peroxisomal membrane protein MPV17 and related proteins [K13348]
  unnamed protein product (AO090005000669): predicted protein [K13350]
  unnamed protein product (AO090026000190): predicted protein [K13354]
  unnamed protein product (AO090102000637): predicted mitochondrial carrier protein [K13354]
  unnamed protein product (AO090005000624): thiamine pyrophosphate-requiring enzyme [K12261; EC 4.1.2.63]
  unnamed protein product (AO090102000584): predicted L-carnitine dehydratase/alpha-methylacyl-CoA racemase [K01796; EC 5.1.99.4]
  unnamed protein product (AO090005000479): acyl-CoA oxidase [K00232; EC 1.3.3.6]
  unnamed protein product (AO090010000014): acyl-CoA oxidase [K00232; EC 1.3.3.6]
  unnamed protein product (AO090026000762): acyl-CoA oxidase [K00232; EC 1.3.3.6]
  unnamed protein product (AO090003001431): acetyl-CoA acetyltransferase [K08764; EC 2.3.1.176]
  unnamed protein product (AO090023000951): peroxisomal 3-ketoacyl-CoA-thiolase P-44/SCP2 [K08764; EC 2.3.1.176]
  unnamed protein product (AO090003001121): 3-oxoacyl CoA thiolase [K07513; EC 2.3.1.16]
  unnamed protein product (AO090005000090): 3-oxoacyl CoA thiolase [K07513; EC 2.3.1.16]
  unnamed protein product (AO090012000715): 3-oxoacyl CoA thiolase [K07513; EC 2.3.1.16]
  unnamed protein product (AO090026000515): 3-oxoacyl CoA thiolase [K07513; EC 2.3.1.16]
  unnamed protein product (AO090701000656): reductases with broad range of substrate specificities [K13237; EC 1.3.1.124]
  unnamed protein product (AO090103000285): enoyl-CoA isomerase [K12663; EC 5.3.3.21]
  unnamed protein product (AO090701000555): enoyl-CoA isomerase [K12663; EC 5.3.3.21]
  unnamed protein product (AO090003000864): peroxisomal long-chain acyl-CoA transporter, ABC superfamily [K15628; EC 7.6.2.4]
  unnamed protein product (AO090012000602): peroxisomal long-chain acyl-CoA transporter, ABC superfamily [K15628; EC 7.6.2.4]
  unnamed protein product (AO090011000642): acyl-CoA synthetase [K01897; EC 6.2.1.3]
  unnamed protein product (AO090102000633): long-chain acyl-CoA synthetases (AMP-forming) [K01897; EC 6.2.1.3]
  unnamed protein product (AO090005000236): enoyl-CoA hydratase/isomerase [K13239; EC 5.3.3.8]
  unnamed protein product (AO090026000303): enoyl-CoA hydratase/isomerase [K13239; EC 5.3.3.8]
  unnamed protein product (AO090701000128): enoyl-CoA hydratase/isomerase [K13239; EC 5.3.3.8]
  unnamed protein product (AO090102000541): NADH pyrophosphatase I of the Nudix family of hydrolases [K03426; EC 3.6.1.22]
  unnamed protein product (AO090001000295): carnitine O-acyltransferase CPT2/YAT1 [K00624; EC 2.3.1.7]
  unnamed protein product (AO090026000404): carnitine O-acyltransferase CRAT [K00624; EC 2.3.1.7]
  unnamed protein product (AO090010000080): predicted protein [K13356; EC 1.2.1.84]
  unnamed protein product (AO090023000111): predicted protein [K13356; EC 1.2.1.84]
  unnamed protein product (AO090120000074): predicted protein [K13356; EC 1.2.1.84]
  unnamed protein product (AO090023000793): mevalonate kinase MVK/ERG12 [K00869; EC 2.7.1.36]
  unnamed protein product (AO090012000926): alanine-glyoxylate aminotransferase AGT1 [K00830; EC 2.6.1.44, 2.6.1.45, 2.6.1.51]
  unnamed protein product (AO090005000932): D-aspartate oxidase [K00273; EC 1.4.3.3]
  unnamed protein product (AO090012000898): D-aspartate oxidase [K00273; EC 1.4.3.3]
  unnamed protein product (AO090026000714): D-aspartate oxidase [K00273; EC 1.4.3.3]
  unnamed protein product (AO090113000084): D-aspartate oxidase [K00273; EC 1.4.3.3]
  unnamed protein product (AO090005001404): NADP-dependent isocitrate dehydrogenase [K00031; EC 1.1.1.42]
  unnamed protein product (AO090001000230): FAD-dependent oxidoreductase [K00306; EC 1.5.3.1, 1.5.3.7]
  unnamed protein product (AO090003000547): FAD-dependent oxidoreductase [K00306; EC 1.5.3.1, 1.5.3.7]
  unnamed protein product (AO090005000038): FAD-dependent oxidoreductase [K00306; EC 1.5.3.1, 1.5.3.7]
  unnamed protein product (AO090011000473): FAD-dependent oxidoreductase [K00306; EC 1.5.3.1, 1.5.3.7]
  unnamed protein product (AO090026000204): FAD-dependent oxidoreductase [K00306; EC 1.5.3.1, 1.5.3.7]
  unnamed protein product (AO090102000313): FAD-dependent oxidoreductase [K00306; EC 1.5.3.1, 1.5.3.7]
  unnamed protein product (AO090138000040): FAD-dependent oxidoreductase [K00306; EC 1.5.3.1, 1.5.3.7]
  unnamed protein product (AO090026000392): isopropylmalate/homocitrate/citramalate synthases [K01640; EC 4.1.3.4]
  unnamed protein product (AO090038000541): isopropylmalate/homocitrate/citramalate synthases [K01640; EC 4.1.3.4]
  unnamed protein product (AO090010000623): glycolate oxidase [K11517; EC 1.1.3.15]
  unnamed protein product (AO090023000539): L-lactate dehydrogenase (FMN-dependent) and related alpha-hydroxy acid dehydrogenases [K11517; EC 1.1.3.15]
  unnamed protein product (AO090026000735): glycolate oxidase [K11517; EC 1.1.3.15]
  unnamed protein product (AO090138000044): glycolate oxidase [K11517; EC 1.1.3.15]
  unnamed protein product (AO090003000380): catalase [K03781; EC 1.11.1.6]
  unnamed protein product (AO090011000540): catalase [K03781; EC 1.11.1.6]
  unnamed protein product (AO090020000389): catalase [K03781; EC 1.11.1.6]
  unnamed protein product (AO090113000153): catalase [K03781; EC 1.11.1.6]
  unnamed protein product (AO090120000068): catalase [K03781; EC 1.11.1.6]
  unnamed protein product (AO090701000158): catalase [K03781; EC 1.11.1.6]
  unnamed protein product (AO090009000149): alkyl hydroperoxide reductase/peroxiredoxin [K11187; EC 1.11.1.24]
  unnamed protein product (AO090020000521): Cu2+/Zn2+ superoxide dismutase SOD1 [K04565; EC 1.15.1.1]
  unnamed protein product (AO090003001062): manganese superoxide dismutase [K04564; EC 1.15.1.1]
  unnamed protein product (AO090005001580): manganese superoxide dismutase [K04564; EC 1.15.1.1]
  unnamed protein product (AO090012000395): soluble epoxide hydrolase [K08726; EC 3.3.2.10, 3.1.3.76]
  unnamed protein product (AO090003001099): xanthine dehydrogenase [K00106; EC 1.17.1.4, 1.17.3.2]

Name of this pathway: Peroxisome - Aspergillus oryzae
KEGG pathway aor04146
Class: Cellular Processes > Transport and catabolism
